Organism: Actinomyces howellii. Proteins placed by automatic annotation (unreviewed entries).

Sub-pathway: UMP from uracil
Step 1 of 1: uracil phosphoribosyltransferase (EC 2.4.2.9). Genes: upp (NCTC11636_01847, A0A3S5EH43)
  UMP + diphosphate = 5-phospho-alpha-D-ribose 1-diphosphate + uracil [RHEA:13017]

Pathway: UMP biosynthesis via salvage pathway (pyrimidine metabolism) in Actinomyces howellii.
